Organism: Bartonella kosoyi. Proteins placed by automatic annotation (unreviewed entries).

Sub-pathway: FAD from FMN
Step 1 of 1: FAD synthase (EC 2.7.7.2); riboflavin kinase (EC 2.7.1.26). Genes: D1093_08845 (A0A5B9CYJ9)
  FMN + ATP + H(+) = FAD + diphosphate [RHEA:17237]
  riboflavin + ATP = FMN + ADP + H(+) [RHEA:14357]

Pathway: FAD biosynthesis (cofactor biosynthesis) in Bartonella kosoyi.
